Organism: Bacillus taeanensis. Proteins placed by automatic annotation (unreviewed entries).

Sub-pathway: UDP-N-acetyl-alpha-D-glucosamine from N-acetyl-alpha-D-glucosamine 1-phosphate
Step 1 of 1: UDP-N-acetylglucosamine diphosphorylase (EC 2.7.7.23); glucosamine-1-phosphate N-acetyltransferase (EC 2.3.1.157). Genes: glmU (DS031_20965, A0A366XQ41)
  N-acetyl-alpha-D-glucosamine 1-phosphate + UTP + H(+) = UDP-N-acetyl-alpha-D-glucosamine + diphosphate [RHEA:13509]
  alpha-D-glucosamine 1-phosphate + acetyl-CoA = N-acetyl-alpha-D-glucosamine 1-phosphate + CoA + H(+) [RHEA:13725]

Pathway: UDP-N-acetyl-alpha-D-glucosamine biosynthesis (nucleotide-sugar biosynthesis) in Bacillus taeanensis.
